Organism: Solanum tuberosum
Source: MapMan bin assignment (PLAZA 5.0)

Genes assigned to this bin (1):
- LOC102595907 (LRR receptor-like serine/threonine-protein kinase ERECTA)

MapMan bin: Phytohormone action > signalling peptides > CRP (cysteine-rich-peptide) category > EPF/EPFL-peptide activity > ERF-peptide receptor (ER)
Identifier: 11.10.2.3.2
Parent bin: Phytohormone action > signalling peptides > CRP (cysteine-rich-peptide) category > EPF/EPFL-peptide activity
